Glycerol degradation via glycerol kinase pathway in Friedmanniomyces simplex

Class: Polyol metabolism. Proteins placed by automatic annotation (unreviewed entries).

Other members. Genes: B0A55_04026 (A0A4U0X4P9), B0A55_00765 (A0A4U0Y1P8)
